ecYeastGEM (ecModels, model): Meiosis - yeast
Organism: Saccharomyces cerevisiae S288C
5 reactions and 22 genes.

- D-fructose [extracellular] + H+ [extracellular] -> D-fructose [cytoplasm] + H+ [cytoplasm]. D-fructose transport, encoded by HXT15 [YDL245C] or HXT7 [YDR342C] or HXT6 [YDR343C] or HXT3 [YDR345C] or HXT13 [YEL069C] or HXT10 [YFL011W] or HXT4 [YHR092C] or HXT1 [YHR094C] or HXT5 [YHR096C] or HXT8 [YJL214W] or HXT9 [YJL219W] or HXT16 [YJR158W] or HXT2 [YMR011W] or HXT17 [YNR072W] or HXT11 [YOL156W].
- D-galactose [extracellular] + H+ [extracellular] -> D-galactose [cytoplasm] + H+ [cytoplasm]. D-galactose transport, encoded by STL1 [YDR536W] or HXT10 [YFL011W] or HXT9 [YJL219W] or GAL2 [YLR081W] or HXT14 [YNL318C] or HXT11 [YOL156W].
- D-mannose [extracellular] + H+ [extracellular] -> D-mannose [cytoplasm] + H+ [cytoplasm]. D-mannose transport, encoded by HXT15 [YDL245C] or HXT7 [YDR342C] or HXT6 [YDR343C] or HXT3 [YDR345C] or HXT13 [YEL069C] or HXT10 [YFL011W] or HXT4 [YHR092C] or HXT1 [YHR094C] or HXT5 [YHR096C] or HXT8 [YJL214W] or HXT9 [YJL219W] or HXT16 [YJR158W] or HXT2 [YMR011W] or HXT17 [YNR072W] or HXT11 [YOL156W].
- D-glucose [extracellular] -> D-glucose [cytoplasm]. glucose transport, encoded by HXT15 [YDL245C] or MPH2 [YDL247W] or HXT7 [YDR342C] or HXT6 [YDR343C] or HXT3 [YDR345C] or STL1 [YDR536W] or HXT13 [YEL069C] or HXT10 [YFL011W] or HXT4 [YHR092C] or HXT1 [YHR094C] or HXT5 [YHR096C] or HXT8 [YJL214W] or HXT9 [YJL219W] or HXT16 [YJR158W] or MPH3 [YJR160C] or GAL2 [YLR081W] or HXT2 [YMR011W] or HXT17 [YNR072W] or HXT11 [YOL156W] or CIN10 [YDR387C].
- ATP + 8.1699e-06 prot_P08678 -> 3',5'-cyclic AMP + diphosphate in the cytoplasm. adenylate cyclase (No1), encoded by CYR1 [YJL005W].

Genes: HXT15, HXT7, HXT6, HXT3, HXT13, HXT10, HXT4, HXT1, HXT5, HXT8, HXT9, HXT16, HXT2, HXT17, HXT11, STL1, GAL2, HXT14, MPH2, MPH3, CIN10, CYR1